DNA replication in Caldichromatium japonicum

Class: Genetic information processing. Proteins placed by automatic annotation (unreviewed entries).

Member: ribonucleoside-diphosphate reductase (EC 1.17.4.1). Genes: GWK36_00570 (A0A6G7V9K4), GWK36_03175 (A0A6G7VB02)
  a 2'-deoxyribonucleoside 5'-diphosphate + [thioredoxin]-disulfide + H2O = a ribonucleoside 5'-diphosphate + [thioredoxin]-dithiol [RHEA:23252]
